A KEGG organism pathway
Organism: Nicotiana attenuata (coyote tobacco) (Eukaryotes > Plants > Eudicots > Nightshade family)
Genes are placed on KEGG's reference pathway by orthology. The organism may not use every step.

Genes
- 109229642: aladin isoform X1 [K14320]
- 109244822: zinc finger CCCH domain-containing protein 16 isoform X1 [K14321]
- 109235980: protein GLE1-like [K18723]
- 109229667: protein GLE1 isoform X1 [K18723]
- 109233335: DEAD-box ATP-dependent RNA helicase 38-like [K18655; EC 5.6.2.7]
- 109227065: DEAD-box ATP-dependent RNA helicase 38-like [K18655; EC 5.6.2.7]
- 109236402: protein RAE1 [K14298]
- 109243085: nuclear pore complex protein NUP96 [K14297]
- 109218940: nuclear pore complex protein NUP98A-like isoform X1 [K14297]
- 109237061: nuclear pore complex protein NUP98A isoform X1 [K14297]
- 109237757: nuclear pore complex protein NUP214 [K14317]
- 109244141: nuclear pore complex protein NUP88 [K14318]
- 109207080: RAN GTPase-activating protein 1-like [K14319]
- 109216332: RAN GTPase-activating protein 2-like [K14319]
- 109240603: SUMO-conjugating enzyme SCE1-like [K10577]
- 109205117: SUMO-conjugating enzyme SCE1-like [K10577]
- 109225700: SUMO-conjugating enzyme SCE1-like [K10577]
- 109205214: SUMO-conjugating enzyme SCE1 [K10577]
- 109211877: SUMO-conjugating enzyme SCE1-like isoform X1 [K10577]
- 109213043: SUMO-conjugating enzyme SCE1-like [K10577]
- 109219006: ubiquitin-conjugating enzyme E2 10 [K10577]
- 109238100: nuclear pore complex protein NUP160 isoform X1 [K14303]
- 109242036: nuclear pore complex protein NUP85 [K14304]
- 109205635: protein transport protein SEC13 homolog B-like [K14004]
- 109215971: protein transport protein SEC13 homolog B-like [K14004]
- 109205423: protein transport protein SEC13 homolog B [K14004]
- 109218609: nuclear pore complex protein NUP107-like [K14301]
- 109219482: nuclear pore complex protein NUP107-like [K14301]
- 109210669: nuclear pore complex protein NUP133 isoform X1 [K14300]
- 109242544: protein SEH1 [K14299]
- 109215520: nuclear pore complex protein NUP43 [K14305]
- 109237242: nuclear pore complex protein NUP62 [K14306]
- 109243191: nuclear pore complex protein NUP58 [K14307]
- 109213965: nuclear pore complex protein NUP54 [K14308]
- 109239414: nuclear pore complex protein NUP205 [K14310]
- 109223449: uncharacterized protein LOC109223449 isoform X1 [K14311]
- 109236864: nuclear pore complex protein NUP155 [K14312]
- 109212077: nuclear pore complex protein NUP93A-like [K14309]
- 109218409: nuclear pore complex protein NUP35 [K14313]
- 109206485: uncharacterized protein LOC109206485 [K14315]
- 109208313: nuclear pore complex protein GP210 [K14314]
- 109205916: transmembrane protein 33 homolog [K20724]
- 109238370: transmembrane protein 33 homolog [K20724]
- 109239062: nuclear-pore anchor [K09291]
- 109212508: uncharacterized protein LOC109212508 isoform X1 [K14295]
- 109234208: importin subunit alpha [K15042]
- 109210153: importin subunit alpha-4 [K15042]
- 109229097: importin subunit alpha-9 [K15042]
- 109210684: importin subunit alpha-2-like [K15042]
- 109232009: importin subunit alpha-2-like [K15042]
- 109210702: importin subunit alpha-B-like isoform X1 [K15042]
- 109221931: importin subunit alpha-2-like [K15042]
- 109233604: importin subunit alpha-4-like [K15042]
- 109229347: importin subunit beta-1-like [K14293]
- 109233021: importin subunit beta-1-like [K14293]
- 109230935: importin subunit beta-1 [K14293]
- 109226831: importin subunit beta-1-like [K14293]
- 109227474: transportin-1-like [K18752]
- 109210176: transportin-1-like [K18752]
- 109243454: transportin MOS14 isoform X1 [K15436]
- 109228462: transportin MOS14 isoform X1 [K15436]
- 109225860: importin-4 [K20221]
- 109206269: importin-5-like [K20222]
- 109210901: importin-5-like [K20222]
- 109230165: importin-5-like [K20222]
- 109235311: importin-5-like [K20222]
- 109225954: importin subunit beta-3-like [K20222]
- 109245022: importin-5-like isoform X1 [K20222]
- 109237764: importin-5-like [K20222]
- 109237770: importin-5-like isoform X1 [K20222]
- 109231924: importin-5-like isoform X1 [K20222]
- 109231925: importin-5-like isoform X1 [K20222]
- 109231927: importin-5-like isoform X1 [K20222]
- 109239165: importin-5-like [K20222]
- 109234002: importin beta-like SAD2 [K20223]
- 109235497: importin-9 [K20224]
- 109206716: importin-11 [K25201]
- 109212952: snurportin-1 [K13151]
- 109214120: protein EXPORTIN 1A isoform X1 [K14290]
- 109236483: protein EXPORTIN 1A-like [K14290]
- 109244699: exportin-2 [K18423]
- 109234027: exportin-T [K14288]
- 109232065: exportin-4 isoform X1 [K25203]
- 109212661: protein HASTY 1 isoform X1 [K14289]
- 109205904: exportin-7-A isoform X1 [K18460]
- 109226518: GTP-binding nuclear protein Ran-B1 [K07936]
- 109205274: GTP-binding nuclear protein Ran-A1 [K07936]
- 109238902: elongation factor 1-alpha-like [K03231]
- 109233991: elongation factor 1-alpha [K03231]
- 109208391: elongation factor 1-alpha-like [K03231]
- 109216213: elongation factor 1-alpha-like [K03231]
- 109239974: uncharacterized protein LOC109239974 [K14291]
- 109238445: nuclear cap-binding protein subunit 1 [K12882]
- 109218068: nuclear cap-binding protein subunit 2-like [K12883]
- 109228470: nuclear cap-binding protein subunit 2-like [K12883]
- 109222645: LOW QUALITY PROTEIN: 60S ribosomal export protein NMD3-like [K07562]
- 109239166: 60S ribosomal export protein NMD3-like [K07562]
- 109215020: RNA-binding protein 8A-like [K12876]
- 109225227: RNA-binding protein 8A-like [K12876]
- 109219016: protein mago nashi homolog [K12877]
- 109205132: protein mago nashi homolog [K12877]
- 109209034: eukaryotic initiation factor 4A-3 [K13025; EC 5.6.2.7]
- 109215864: eukaryotic initiation factor 4A-3-like [K13025; EC 5.6.2.7]
- 109243407: neurofilament heavy polypeptide-like isoform X1 [K12875]
- 109243408: myosin-9-like isoform X1 [K12875]
- 109235198: histone deacetylase complex subunit SAP18-like [K14324]
- 109238440: serine/arginine-rich splicing factor SR45-like [K14325]
- 109223829: pinin [K13114]
- 109210279: THO complex subunit 4C-like [K12881]
- 109227206: THO complex subunit 4D-like [K12881]
- 109217882: THO complex subunit 4B-like isoform X1 [K12881]
- 109212718: THO complex subunit 4B-like [K12881]
- 109240800: THO complex subunit 4A-like [K12881]
- 109208863: THO complex subunit 4A-like [K12881]
- 109212694: regulator of nonsense transcripts UPF2 [K14327]
- 109239055: regulator of nonsense transcripts UPF3-like isoform X1 [K14328]
- 109239145: regulator of nonsense transcripts UPF3-like [K14328]
- 109243637: DEAD-box ATP-dependent RNA helicase 56 isoform X1 [K12812; EC 5.6.2.7]
- 109230220: DEAD-box ATP-dependent RNA helicase 56-like isoform X1 [K12812; EC 5.6.2.7]
- 109216507: DEAD-box ATP-dependent RNA helicase 56-like isoform X1 [K12812; EC 5.6.2.7]
- 109237102: serine/arginine repetitive matrix protein 1 [K13171]
- 109243350: partner of Y14 and mago [K14294]
- 109212864: THO complex subunit 1 isoform X1 [K12878]
- 109206153: THO complex subunit 2 [K12879]
- 109224991: THO complex subunit 5B-like isoform X1 [K13174]
- 109228501: THO complex subunit 6 [K13175]
- 109218481: THO complex subunit 6-like [K13175]
- 109213530: THO complex subunit 7A-like [K13176]
- 109237179: THO complex subunit 7A-like [K13176]
- 109212797: THO complex subunit 3 [K12880]

This pathway is Nucleocytoplasmic transport - Nicotiana attenuata (coyote tobacco).
KEGG pathway nau03013
Class: Genetic Information Processing > Translation
